Organism: Simiduia agarivorans SA1 = DSM 21679. Proteins placed by automatic annotation (unreviewed entries).

Sub-pathway: L-glutamate from L-proline
Step 2 of 2: L-glutamate gamma-semialdehyde dehydrogenase (EC 1.2.1.88); proline dehydrogenase (EC 1.5.5.2). Genes: M5M_18675 (K4KRT3)
  L-glutamate 5-semialdehyde + NAD(+) + H2O = L-glutamate + NADH + 2 H(+) [RHEA:30235]
  L-proline + a quinone = (S)-1-pyrroline-5-carboxylate + a quinol + H(+) [RHEA:23784]

Pathway: L-proline degradation into L-glutamate (amino-acid degradation) in Simiduia agarivorans SA1 = DSM 21679.
